Target: Aebp2
Organism: Rattus norvegicus (translated from human by orthology)
Evidence: text mining, prediction, high-throughput screens or automatic expansion of pathway diagrams; not curated as such by hand
Identifier: A0A8I6A054

Text-mined or predicted regulation:
Transcription factors without a cited paper, each regulates transcription of Aebp2: A0A8I5ZMQ8, Ets1, Gata2, Gata3, Hnf4a, Mitf, Tal1, Tfap2c [PAZAR, DoRothEA confidence D]; A6JMJ5, Mbd1, Stat5b, Tp63 [ReMap, DoRothEA confidence D]; Egr1, Foxa1 [HOCOMOCO, PAZAR, DoRothEA confidence C]; Foxp1 [ARACNe-GTEx, PAZAR, DoRothEA confidence D]; Myc [ENCODE-proximal]; Tp53 [PAZAR, ReMap, DoRothEA confidence B]; Zfp263 [HOCOMOCO, JASPAR, PAZAR, DoRothEA confidence C]